3-deoxy-D-manno-octulosonate biosynthesis in Flaviramulus basaltis

Class: Carbohydrate biosynthesis. Proteins placed by automatic annotation (unreviewed entries).

Sub-pathway: 3-deoxy-D-manno-octulosonate from D-ribulose 5-phosphate
Step 2 of 3: 3-deoxy-8-phosphooctulonate synthase (EC 2.5.1.55). Genes: SAMN05428642_102905 (A0A1K2IKB2)
  D-arabinose 5-phosphate + phosphoenolpyruvate + H2O = 3-deoxy-alpha-D-manno-2-octulosonate-8-phosphate + phosphate [RHEA:14053]
